Glycolysis / Gluconeogenesis - Helicobacter bilis
KEGG pathway hbl00010
Organism: Helicobacter bilis (Prokaryotes > Bacteria > Campylobacterota > Helicobacter)
Projected from a reference pathway through KEGG orthologs, so not all of it need apply to this organism.
Class: Metabolism > Carbohydrate metabolism

Glycolysis is the process of converting glucose into pyruvate and generating small amounts of ATP (energy) and NADH (reducing power). It is a central pathway that produces important precursor metabolites: six-carbon compounds of glucose-6P and fructose-6P and three-carbon compounds of glycerone-P, glyceraldehyde-3P, glycerate-3P, phosphoenolpyruvate, and pyruvate. Acetyl-CoA, another important precursor metabolite, is produced by oxidative decarboxylation of pyruvate. When the enzyme genes of this pathway are examined in completely sequenced genomes, the reaction steps of three-carbon compounds from glycerone-P to pyruvate form a conserved core module, which is found in almost all organisms and which sometimes contains operon structures in bacterial genomes. Gluconeogenesis is a synthesis pathway of glucose from noncarbohydrate precursors. It is essentially a reversal of glycolysis with minor variations of alternative paths.

## Gluconeogenesis, oxaloacetate => fructose-6P (module M00003, partly present)
Step 1: Oxaloacetate => Phosphoenolpyruvate. Reaction R00431 or R00726 or R00341. No gene is listed for this step.
Step 2: Phosphoenolpyruvate <=> 2-Phospho-D-glycerate. 2-Phospho-D-glycerate <=> Phosphoenolpyruvate + H2O (R00658, EC 4.2.1.11). Catalysed by enolase 1/2/3: eno (XJ32_04860).
Step 3: 2-Phospho-D-glycerate <=> 3-Phospho-D-glycerate (R01518, EC 5.4.2.12). Catalysed by 2,3-bisphosphoglycerate-independent phosphoglycerate mutase: XJ32_04555.
Step 4: 3-Phospho-D-glycerate <=> 3-Phospho-D-glyceroyl phosphate. ATP + 3-Phospho-D-glycerate <=> ADP + 3-Phospho-D-glyceroyl phosphate (R01512, EC 2.7.2.3). Catalysed by phosphoglycerate kinase: pgk (XJ32_05905).
Step 5: 3-Phospho-D-glyceroyl phosphate <=> D-Glyceraldehyde 3-phosphate. D-Glyceraldehyde 3-phosphate + Orthophosphate + NAD+ <=> 3-Phospho-D-glyceroyl phosphate + NADH + H+ (R01061, EC 1.2.1.12). Catalysed by glyceraldehyde 3-phosphate dehydrogenase (phosphorylating): XJ32_02400, XJ32_05895.
Step 6: D-Glyceraldehyde 3-phosphate <=> Glycerone phosphate (R01015, EC 5.3.1.1). Catalysed by triosephosphate isomerase (TIM): XJ32_09250.
Step 7: Glycerone phosphate + D-Glyceraldehyde 3-phosphate <=> D-Fructose 1,6-bisphosphate. D-Fructose 1,6-bisphosphate <=> Glycerone phosphate + D-Glyceraldehyde 3-phosphate (R01068, EC 4.1.2.13). Catalysed by fructose-bisphosphate aldolase, class II: kbaY (XJ32_01660).
Step 8: D-Fructose 1,6-bisphosphate => D-Fructose 6-phosphate. D-Fructose 1,6-bisphosphate + H2O <=> D-Fructose 6-phosphate + Orthophosphate (R00762, EC 3.1.3.11). Catalysed by fructose-1,6-bisphosphatase I: XJ32_10975.

## Further reactions
alpha-D-Glucose 6-phosphate <=> D-Fructose 6-phosphate (R13199, EC 5.3.1.9). Catalysed by glucose-6-phosphate isomerase: XJ32_07790.
Pyruvate <=> Acetyl-CoA. 2 Reduced ferredoxin + Acetyl-CoA + CO2 + 2 H+ <=> 2 Oxidized ferredoxin + Pyruvate + CoA (R01196, EC 1.2.7.1, 1.2.7.11). Catalysed by pyruvate ferredoxin oxidoreductase alpha subunit: XJ32_06230; pyruvate ferredoxin oxidoreductase beta subunit: XJ32_06225; pyruvate ferredoxin oxidoreductase delta subunit: porD (XJ32_06235); 2-oxoglutarate/2-oxoacid ferredoxin oxidoreductase subunit alpha: XJ32_10235; 2-oxoglutarate/2-oxoacid ferredoxin oxidoreductase subunit beta: XJ32_10240.
alpha-D-Glucose 6-phosphate <=> beta-D-Glucose 6-phosphate (R02739, EC 5.3.1.9). Catalysed by glucose-6-phosphate isomerase: XJ32_07790.
alpha-D-Glucose 6-phosphate <=> beta-D-Fructose 6-phosphate (R02740, EC 5.3.1.9). Catalysed by glucose-6-phosphate isomerase: XJ32_07790.
Pyruvate <=> Phosphoenolpyruvate. ATP + Pyruvate + H2O <=> AMP + Phosphoenolpyruvate + Orthophosphate (R00199, EC 2.7.9.2). Catalysed by pyruvate, water dikinase: XJ32_10800.
Acetate => Acetyl-CoA. ATP + Acetate + CoA <=> AMP + Diphosphate + Acetyl-CoA (R00235, EC 6.2.1.1). Catalysed by acetyl-CoA synthetase: XJ32_11500.
Ethanol <=> Acetaldehyde. Ethanol + NADP+ <=> Acetaldehyde + NADPH + H+ (R00746, EC 1.1.1.2). Catalysed by alcohol dehydrogenase (NADP+): XJ32_01405.
D-Glucose 1-phosphate <=> alpha-D-Glucose 6-phosphate (R00959, EC 5.4.2.2). Catalysed by phosphomannomutase / phosphoglucomutase: XJ32_07070.
